Organism: Physcomitrium patens
Source: MapMan bin assignment (MapMan store resource 542)

Subunit alpha (3):
pp3c19_19090v3.1, pp3c24_12180v3.1, pp3c8_16290v3.1

Subunit beta (3):
pp3c16_4660v3.1 pp3c27_5110v3.1 pp3c6_20400v3.1

MapMan bin: Photosynthesis > photophosphorylation > chlororespiration > NADH dehydrogenase-like (NDH) complex > assembly and maintenance > Cpn60 chaperonin heterodimer
Identifier: 1.1.8.1.6.2
Parent bin: Photosynthesis > photophosphorylation > chlororespiration > NADH dehydrogenase-like (NDH) complex > assembly and maintenance
Child terms with annotated genes: Photosynthesis > photophosphorylation > chlororespiration > NADH dehydrogenase-like (NDH) complex > assembly and maintenance > Cpn60 chaperonin heterodimer > subunit alpha (3); Photosynthesis > photophosphorylation > chlororespiration > NADH dehydrogenase-like (NDH) complex > assembly and maintenance > Cpn60 chaperonin heterodimer > subunit beta (3)
